Pathway: Alanine, aspartate and glutamate metabolism - Streptomyces inhibens
KEGG pathway sine00250
Organism: Streptomyces inhibens (Prokaryotes > Bacteria > Actinomycetota > Streptomyces)
Projected from a reference pathway through KEGG orthologs, so not all of it need apply to this organism.
Class: Metabolism > Amino acid metabolism

## GABA (gamma-Aminobutyrate) shunt (module M00027, complete in this genome)
(1) L-Glutamate => 4-Aminobutanoate. L-Glutamate <=> 4-Aminobutanoate + CO2 (R00261, EC 4.1.1.15). Catalysed by glutamate decarboxylase: KI385_25630.
(2) 4-Aminobutanoate <=> Succinate semialdehyde. 4-Aminobutanoate + 2-Oxoglutarate <=> Succinate semialdehyde + L-Glutamate (R01648, EC 2.6.1.19). Catalysed by 4-aminobutyrate aminotransferase: KI385_35680; 4-aminobutyrate aminotransferase / (S)-3-amino-2-methylpropionate transaminase / 5-aminovalerate transaminase: gabT (KI385_32045).
(3) Succinate semialdehyde => Succinate. Succinate semialdehyde + NAD+ + H2O <=> Succinate + NADH + H+ (R00713, EC 1.2.1.16). Catalysed by succinate-semialdehyde dehydrogenase / glutarate-semialdehyde dehydrogenase: KI385_27595, KI385_37120. Alternatively: Succinate semialdehyde + NADP+ + H2O <=> Succinate + NADPH + H+ (R00714, EC 1.2.1.16, 1.2.1.79). Catalysed by succinate-semialdehyde dehydrogenase / glutarate-semialdehyde dehydrogenase: KI385_27595, KI385_37120.

## Further reactions
L-Glutamate <=> Ammonia + 2-Oxoglutarate. L-Glutamate + NAD+ + H2O <=> 2-Oxoglutarate + Ammonia + NADH + H+ (R00243, EC 1.4.1.2, 1.4.1.3). Catalysed by glutamate dehydrogenase (NAD(P)+): KI385_08910; glutamate dehydrogenase: KI385_18265.
L-Glutamate <=> Ammonia + 2-Oxoglutarate. L-Glutamate + NADP+ + H2O <=> 2-Oxoglutarate + Ammonia + NADPH + H+ (R00248, EC 1.4.1.13, 1.4.1.3, 1.4.1.4). Catalysed by glutamate dehydrogenase (NAD(P)+): KI385_08910; glutamate dehydrogenase (NADP+): gdhA (KI385_31135); glutamate synthase (NADPH) large chain: gltB (KI385_12700); glutamate synthase (NADPH) small chain: KI385_04525, KI385_12695.
L-Glutamine + 2-Oxoglutarate => L-Glutamate. 2 L-Glutamate + NADP+ <=> L-Glutamine + 2-Oxoglutarate + NADPH + H+ (R00114, EC 1.4.1.13). Catalysed by glutamate synthase (NADPH) large chain: gltB; glutamate synthase (NADPH) small chain: KI385_04525, KI385_12695.
L-Glutamate => L-Glutamine. ATP + L-Glutamate + Ammonia <=> ADP + Orthophosphate + L-Glutamine (R00253, EC 6.3.1.2). Catalysed by glutamine synthetase: KI385_10175, glnA (KI385_13585), KI385_13670, KI385_13815, KI385_15835, KI385_37065.
L-Glutamine => Ammonia + L-Glutamate. L-Glutamine + H2O <=> L-Glutamate + Ammonia (R00256, EC 3.5.1.2, 6.3.5.5). Catalysed by glutaminase: KI385_29995; carbamoyl-phosphate synthase large subunit: carB (KI385_09475); carbamoyl-phosphate synthase small subunit: carA (KI385_09480); phosphoribosylformylglycinamidine synthase subunit PurQ / glutaminase: purQ (KI385_21710).
L-Glutamine => Carbamoyl phosphate. 2 ATP + L-Glutamine + HCO3- + H2O <=> 2 ADP + Orthophosphate + L-Glutamate + Carbamoyl phosphate (R00575, EC 6.3.5.5). Catalysed by carbamoyl-phosphate synthase large subunit: carB; carbamoyl-phosphate synthase small subunit: carA.
L-Glutamine => D-Glucosamine 6-phosphate. L-Glutamine + D-Fructose 6-phosphate <=> L-Glutamate + D-Glucosamine 6-phosphate (R00768, EC 2.6.1.16). Catalysed by glutamine---fructose-6-phosphate transaminase (isomerizing): glmS (KI385_17235), glmS (KI385_20290).
L-Glutamine => 5-Phosphoribosylamine. 5-Phosphoribosylamine + Diphosphate + L-Glutamate <=> L-Glutamine + 5-Phospho-alpha-D-ribose 1-diphosphate + H2O (R01072, EC 2.4.2.14). Catalysed by amidophosphoribosyltransferase: purF (KI385_21685).
(S)-1-Pyrroline-5-carboxylate <=> L-Glutamate. (S)-1-Pyrroline-5-carboxylate + NAD+ + 2 H2O <=> L-Glutamate + NADH + H+ (R00707, EC 1.2.1.88). Catalysed by 1-pyrroline-5-carboxylate dehydrogenase: pruA (KI385_31355).
(S)-1-Pyrroline-5-carboxylate <=> L-Glutamate. (S)-1-Pyrroline-5-carboxylate + NADP+ + 2 H2O <=> L-Glutamate + NADPH + H+ (R00708, EC 1.2.1.88). Catalysed by 1-pyrroline-5-carboxylate dehydrogenase: pruA.
L-Alanine <=> Pyruvate. L-Alanine + 2-Oxoglutarate <=> Pyruvate + L-Glutamate (R00258, EC 2.6.1.2). Catalysed by alanine-synthesizing transaminase: KI385_28780, KI385_37430.
Pyruvate => L-Alanine. L-Alanine + NAD+ + H2O <=> Pyruvate + Ammonia + NADH + H+ (R00396, EC 1.4.1.1). Catalysed by alanine dehydrogenase: ald (KI385_11365).
L-Aspartate <=> Oxaloacetate. L-Aspartate + 2-Oxoglutarate <=> Oxaloacetate + L-Glutamate (R00355, EC 2.6.1.1). Catalysed by aspartate aminotransferase: KI385_20585, KI385_41225.
L-Aspartate => Oxaloacetate. L-Aspartate + H2O + Oxygen <=> Oxaloacetate + Ammonia + Hydrogen peroxide (R00357, EC 1.4.3.16). Catalysed by L-aspartate oxidase: KI385_25905.
L-Aspartate => Fumarate. L-Aspartate <=> Fumarate + Ammonia (R00490, EC 4.3.1.1). Catalysed by aspartate ammonia-lyase: aspA (KI385_05925).
L-Aspartate <=> L-Asparagine. ATP + L-Aspartate + L-Glutamine + H2O <=> AMP + Diphosphate + L-Asparagine + L-Glutamate (R00578, EC 6.3.5.4). Catalysed by asparagine synthase (glutamine-hydrolysing): KI385_02520, asnB (KI385_03410), asnB (KI385_11075), asnB (KI385_25160).
L-Aspartate => N6-(1,2-Dicarboxyethyl)-AMP. GTP + IMP + L-Aspartate <=> GDP + Orthophosphate + N6-(1,2-Dicarboxyethyl)-AMP (R01135, EC 6.3.4.4). Catalysed by adenylosuccinate synthase: KI385_07380, KI385_21825.
N6-(1,2-Dicarboxyethyl)-AMP => Fumarate. N6-(1,2-Dicarboxyethyl)-AMP <=> Fumarate + AMP (R01083, EC 4.3.2.2). Catalysed by adenylosuccinate lyase: purB (KI385_39695).
L-Aspartate => N-Carbamoyl-L-aspartate. Carbamoyl phosphate + L-Aspartate <=> Orthophosphate + N-Carbamoyl-L-aspartate (R01397, EC 2.1.3.2). Catalysed by aspartate carbamoyltransferase catalytic subunit: KI385_09495.
L-Aspartate => N-(L-Arginino)succinate. ATP + L-Citrulline + L-Aspartate <=> AMP + Diphosphate + N-(L-Arginino)succinate (R01954, EC 6.3.4.5). Catalysed by argininosuccinate synthase: argG (KI385_00145), KI385_09945, argG (KI385_43745).
N-(L-Arginino)succinate => Fumarate. N-(L-Arginino)succinate <=> Fumarate + L-Arginine (R01086, EC 4.3.2.1). Catalysed by argininosuccinate lyase: argH (KI385_09940).

## Compounds on the reference map, across all species
Ammonia; Pyruvate; L-Glutamate; 2-Oxoglutarate; Oxaloacetate; L-Alanine; Succinate; L-Aspartate; L-Glutamine; Fumarate; L-Asparagine; Citrate; Carbamoyl phosphate; Succinate semialdehyde; 4-Aminobutanoate; D-Glucosamine 6-phosphate; D-Aspartate; N-Carbamoyl-L-aspartate; 2-Oxoglutaramate; N-Acetyl-L-aspartate; 2-Oxosuccinamate; 5-Phosphoribosylamine; N-(L-Arginino)succinate; N6-(1,2-Dicarboxyethyl)-AMP; (S)-1-Pyrroline-5-carboxylate; N-Acetylaspartylglutamate; beta-Citryl-L-glutamate; N-Acetylaspartylglutamylglutamate

## Modules complete in this genome
GABA (gamma-Aminobutyrate) shunt (M00027)

## Related pathways
Glycolysis / Gluconeogenesis; Citrate cycle (TCA cycle); Arginine biosynthesis; Purine metabolism; Pyrimidine metabolism; Glycine, serine and threonine metabolism; Monobactam biosynthesis; Lysine biosynthesis; Arginine and proline metabolism; Histidine metabolism; beta-Alanine metabolism; Cyanoamino acid metabolism; D-Amino acid metabolism; Glutathione metabolism; Amino sugar and nucleotide sugar metabolism; Pyruvate metabolism; Glyoxylate and dicarboxylate metabolism; Butanoate metabolism; C5-Branched dibasic acid metabolism; Nicotinate and nicotinamide metabolism; Pantothenate and CoA biosynthesis; Porphyrin metabolism; Nitrogen metabolism
